MapMan bin: RNA processing > organelle machinery > RNA modification > C-to-U RNA editing > PPR-type RNA editing factor activities > RNA editing factor (YS1)
Species: Citrus clementina
Database: MapMan bin assignment (PLAZA 5.0)
Identifier: 16.11.3.3.4.40
Parent bin: RNA processing > organelle machinery > RNA modification > C-to-U RNA editing > PPR-type RNA editing factor activities

Genes assigned to this bin (1):
- LOC18032543 (pentatricopeptide repeat-containing protein At3g22690)
